23S rRNA modification in Gryllotalpicola protaetiae 2DFW10M-5

Genome GCF_003627055.1 (Actinomycetota); 2 of 12 orthologous groups present.

- RlmN, 23S rRNA A2503 and tRNA A37 adenine C2-methylase RlmN (COG0820; EC 2.1.1.192): D7I44_RS16145 (WP_120790431.1, 403 aa)
  (1) adenosine(2503) in 23S rRNA + 2 reduced [2Fe-2S]-[ferredoxin] + 2 S-adenosyl-L-methionine = 2-methyladenosine(2503) in 23S rRNA + 5'-deoxyadenosine + L-methionine + 2 oxidized [2Fe-2S]-[ferredoxin] + S-adenosyl-L-homocysteine. (2) adenosine(37) in tRNA + 2 reduced [2Fe-2S]-[ferredoxin] + 2 S-adenosyl-L-methionine = 2-methyladenosine(37) in tRNA + 5'-deoxyadenosine + L-methionine + 2 oxidized [2Fe-2S]-[ferredoxin] + S-adenosyl-L-homocysteine
- RluA, 23S rRNA- or tRNA-specific pseudouridine synthase RluA (COG0564; EC 5.4.99.28;EC 5.4.99.29): D7I44_RS15335 (WP_120790290.1, 305 aa)
  uridine(32) in tRNA = pseudouridine(32) in tRNA; uridine(746) in 23S rRNA = pseudouridine(746) in 23S rRNA
Not found in this genome: RlmE (COG0293), RlmF (COG3129), RlmH (COG1576), RlmJ (COG2961), RlmK (COG1092), RlmL (COG0116), RlmM (COG2933), RlhA (COG0826), MrnC (COG1939), YhaM (COG3481)
